One subsystem of EMBL GEMs Sphingobacterium spiritivorum ATCC 33861, a genome-scale metabolic model of Sphingobacterium spiritivorum ATCC 33861: 22 reactions and 19 genes.
The model file names no subsystems; reactions are grouped by the subsystem or pathway that their identifiers have in BiGG, VMH, KEGG or MetaCyc, so a group may be only a fragment of its pathway.

1. Adenylosuccinate synthase, EC 6.3.4.4
   L-Aspartate + GTP + IMP → N6-(1,2-Dicarboxyethyl)-AMP + GDP + 2 H+ + Phosphate  (cytosol)
   Genes: I6J01_RS19465 [WP_002995069_1]

2. Adenylsuccinate lyase, EC 4.3.2.2
   N6-(1,2-Dicarboxyethyl)-AMP ⇌ AMP + Fumarate  (cytosol)
   Genes: purB [WP_002993122_1]

3. Adenylosuccinate lyase, EC 4.3.2.2
   (S)-2-[5-Amino-1-(5-phospho-D-ribosyl)imidazole-4-carboxamido]succinate ⇌ 5-Amino-1-(5-Phospho-D-ribosyl)imidazole-4-carboxamide + Fumarate  (cytosol)
   Genes: purB [WP_002993122_1]

4. Phosphoribosylaminoimidazolecarboxamide formyltransferase, EC 2.1.2.3
   10-Formyltetrahydrofolate + 5-Amino-1-(5-Phospho-D-ribosyl)imidazole-4-carboxamide ⇌ 5-Formamido-1-(5-phospho-D-ribosyl)imidazole-4-carboxamide + 5,6,7,8-Tetrahydrofolate  (cytosol)
   Genes: purH [WP_002993693_1]

5. IMP cyclohydrolase, EC 3.5.4.10
   H2O + IMP ⇌ 5-Formamido-1-(5-phospho-D-ribosyl)imidazole-4-carboxamide  (cytosol)
   Genes: purH [WP_002993693_1]

6. Phosphoribosylglycinamide formyltransferase, EC 2.1.2.2
   10-Formyltetrahydrofolate + N1-(5-Phospho-D-ribosyl)glycinamide ⇌ N2-Formyl-N1-(5-phospho-D-ribosyl)glycinamide + H+ + 5,6,7,8-Tetrahydrofolate  (cytosol)
   Genes: purN [WP_002993695_1]

7. Phosphoribosylformylglycinamidine synthase, EC 6.3.5.3
   ATP + N2-Formyl-N1-(5-phospho-D-ribosyl)glycinamide + L-Glutamine + H2O → ADP + 2-(Formamido)-N1-(5-phospho-D-ribosyl)acetamidine + L-Glutamate + H+ + Phosphate  (cytosol)
   Genes: purL [WP_002999152_1]

8. Aspartate carbamoyltransferase, EC 2.1.3.2
   L-Aspartate + Carbamoyl phosphate → N-Carbamoyl-L-aspartate + H+ + Phosphate  (cytosol)
   Genes: I6J01_RS05050 [WP_003000435_1]

9. Dihydroorotase, EC 3.5.2.3
   (S)-Dihydroorotate + H2O ⇌ N-Carbamoyl-L-aspartate + H+  (cytosol)
   Genes: I6J01_RS02345 [WP_002993426_1] or I6J01_RS16005 [WP_003001850_1]

10. CTP synthase (glutamine), EC 6.3.4.2
   ATP + L-Glutamine + H2O + UTP → ADP + CTP + L-Glutamate + 2 H+ + Phosphate  (cytosol)
   Genes: WP_002993131.1

11. Dihydoorotic acid dehydrogenase (quinone8)
   (S)-Dihydroorotate + Ubiquinone-8 → Orotate + Ubiquinol-8  (cytosol)
   Genes: I6J01_RS00245 [WP_002994196_1]

12. Orotate phosphoribosyltransferase, EC 2.4.2.10
   Orotidine 5'-phosphate + Diphosphate ⇌ Orotate + 5-Phospho-alpha-D-ribose 1-diphosphate  (cytosol)
   Genes: pyrE [WP_002995214_1]

13. Glutamine phosphoribosyldiphosphate amidotransferase, EC 2.4.2.14
   L-Glutamine + H2O + 5-Phospho-alpha-D-ribose 1-diphosphate → L-Glutamate + Diphosphate + 5-Phospho-beta-D-ribosylamine  (cytosol)
   Genes: I6J01_RS15475 [WP_003001279_1]

14. Phosphoribosylglycinamide synthase, EC 6.3.4.13
   ATP + Glycine + 5-Phospho-beta-D-ribosylamine ⇌ ADP + N1-(5-Phospho-D-ribosyl)glycinamide + H+ + Phosphate  (cytosol)
   Genes: purD [WP_002998372_1]

15. Dihydroorotic acid (menaquinone-8)
   (S)-Dihydroorotate + Menaquinone 8 → Menaquinol 8 + Orotate  (cytosol)
   Genes: I6J01_RS00245 [WP_002994196_1]

16. Dihydoorotic acid dehydrogenase  irreversible, EC 1.3.99.11
   (S)-Dihydroorotate + O2 → Hydrogen peroxide + Orotate  (cytosol)
   Genes: I6J01_RS00245 [WP_002994196_1]

17. IMP dehydrogenase, EC 1.1.1.205
   H2O + IMP + NAD+ → H+ + NADH + Xanthosine 5'-phosphate  (cytosol)
   Genes: guaB [WP_002993630_1]

18. GMP synthase, EC 6.3.5.2
   ATP + Ammonium + Xanthosine 5'-phosphate → AMP + GMP + 2 H+ + Diphosphate  (cytosol)
   Genes: I6J01_RS20230 [WP_002994738_1] or guaA [WP_003001489_1]

19. Guanylate kinase  GMPdATP, EC 2.7.4.8
   DATP + GMP ⇌ DADP + GDP  (cytosol)
   Genes: gmk [WP_002998468_1]

20. GMP synthase, EC 6.3.5.2
   ATP + L-Glutamine + H2O + Xanthosine 5'-phosphate → AMP + L-Glutamate + GMP + 2 H+ + Diphosphate  (cytosol)
   Genes: I6J01_RS20230 [WP_002994738_1] or guaA [WP_003001489_1]

21. Orotidine-5'-phosphate decarboxylase, EC 4.1.1.23
   H+ + Orotidine 5'-phosphate → CO2 + UMP  (cytosol)
   Genes: pyrF [WP_003001491_1]

22. Phosphoribosylaminoimidazolesuccinocarboxamide synthase, EC 6.3.2.6
   5-amino-1-(5-phospho-D-ribosyl)imidazole-4-carboxylate + L-Aspartate + ATP → (S)-2-[5-Amino-1-(5-phospho-D-ribosyl)imidazole-4-carboxamido]succinate + ADP + H+ + Phosphate  (cytosol)
   Genes: I6J01_RS11115 [WP_037460307_1]

Subsystem: Purine and Pyrimidine Biosynthesis